Organism: Tripterygium wilfordii
Source: MapMan bin assignment (PLAZA 5.0)

Genes assigned to this bin (2):
- TWI60G0688
- TWI81G0196

MapMan bin: Protein modification > lipidation > glycophosphatidylinositol (GPI) anchor addition > GPI pre-assembly > mannosyltransferase-I complex > stabilizing component PIG-X
Identifier: 18.3.4.1.3.2
Parent bin: Protein modification > lipidation > glycophosphatidylinositol (GPI) anchor addition > GPI pre-assembly > mannosyltransferase-I complex
